Lipoprotein biosynthesis (N-acyl transfer) in Corallococcus carmarthensis

Class: Protein modification. Proteins placed by automatic annotation (unreviewed entries).

Member: apolipoprotein N-acyltransferase (EC 2.3.1.269). Genes: lnt (D7X32_30415, A0A3A8JQT4)
  N-terminal S-1,2-diacyl-sn-glyceryl-L-cysteinyl-[lipoprotein] + a glycerophospholipid = N-acyl-S-1,2-diacyl-sn-glyceryl-L-cysteinyl-[lipoprotein] + a 2-acyl-sn-glycero-3-phospholipid + H(+) [RHEA:48228]
